Phytohormone action > brassinosteroid > biosynthesis > steroid 22-alpha-hydroxylase (DWF4)
Schrenkiella parvula, MapMan bin assignment (PLAZA 5.0)

Identifier: 11.3.1.1
Parent bin: Phytohormone action > brassinosteroid > biosynthesis

Genes assigned to this bin (1):
- Sp5g11560
